Flavonoid, isoflavonoid, and polyphenol metabolism in Fusobacterium periodonticum ATCC 33693
Subsystem of AGORA2 Fusobacterium periodonticum ATCC 33693, a genome-scale metabolic model of Fusobacterium periodonticum ATCC 33693, version 2.01. It holds 14 reactions and 8 genes.

1. S-Adenosyl-L-methionine:zymosterol C-methyltransferase (AMZMT)
   S-Adenosyl-L-methionine + zymosterol <=> S-Adenosyl-L-homocysteine + Fecosterol + H+  (cytosol)
   Genes: thyA [WP_005974893.1] or FUSPEROL_RS03445 [WP_005971862.1] or thyA [FUSPEROL_RS10140] or thyA [WP_005973064.1] or thyA [FUSPEROL_RS06155]

2. S-Adenosyl-L-methionine: Cycloartenol Methyltransferase (CARTNLMT)
   S-Adenosyl-L-methionine + Cycloartenol <=> 24-Methylenecycloartanol + S-Adenosyl-L-homocysteine + H+  (cytosol)
   Genes: thyA [WP_005973064.1] or thyA [FUSPEROL_RS06155] or thyA [FUSPEROL_RS10140] or thyA [WP_005974893.1] or FUSPEROL_RS03445 [WP_005971862.1]

3. hydroxycinnamoyl-CoA:anthocyanidin 3,5-diglucoside 5-O-glucoside-6-O-hydroxycinnamoyltransferase (HCCOAHCLT)
   Caffeoyl-CoA + Pelargonidin 3,5-di-beta-D-glucoside <=> CoA + H+ + Pelargonidin 3-glucoside 5-caffeoylglucoside  (cytosol)
   Genes: glmU [FUSPEROL_RS03485]

4. hydroxycinnamoyl-CoA:anthocyanidin 3,5-diglucoside 5-O-glucoside-6-O-hydroxycinnamoyltransferase (HCCOAHCMLT)
   Caffeoyl-CoA + Delphinidin 3,5-diglucoside <=> CoA + Delphinidin 3-glucoside 5-caffoyl-glucoside + H+  (cytosol)
   Genes: glmU [FUSPEROL_RS03485]

5. hydroxycinnamoyl-CoA:anthocyanidin 3,5-diglucoside 5-O-glucoside-6-O-hydroxycinnamoyltransferase (HCCOAHCT)
   4-coumaroyl-CoA(4-) + Pelargonidin 3,5-di-beta-D-glucoside <=> Pelargonidin 3-O-beta-D-glucoside 5-O-(6-coumaroyl-beta-D-glucoside) + CoA  (cytosol)
   Genes: glmU [FUSPEROL_RS03485]

6. hydroxycinnamoyl-CoA:anthocyanidin 3,5-diglucoside 5-O-glucoside-6-O-hydroxycinnamoyltransferase (HCLCOAHCT)
   4-coumaroyl-CoA(4-) + Delphinidin 3,5-diglucoside <=> Delphinidin 3-O-beta-D-glucoside 5-O-(6-coumaroyl-beta-D-glucoside) + CoA  (cytosol)
   Genes: glmU [FUSPEROL_RS03485]

7. hydroxycinnamoyl-CoA:anthocyanidin 3,5-diglucoside 5-O-glucoside-6-O-hydroxycinnamoyltransferase (HCMLCOAHCLT)
   Caffeoyl-CoA + Cyanin <=> Cyanidin 3-glucoside 5-caffeoylglucoside + CoA + H+  (cytosol)
   Genes: glmU [FUSPEROL_RS03485]

8. hydroxycinnamoyl-CoA:anthocyanidin 3,5-diglucoside 5-O-glucoside-6-O-hydroxycinnamoyltransferase (HCMLCOAHCT)
   4-coumaroyl-CoA(4-) + Cyanin <=> Cyanidin 3-O-beta-D-glucoside 5-O-(6-coumaroyl-beta-D-glucoside) + CoA  (cytosol)
   Genes: glmU [FUSPEROL_RS03485]

9. (R)-mandelate:NAD+ 2-oxidoreductase (MNDLTOR)
   NAD+ + (R)-Mandelate <=> Benzoylformate + H+ + NADH  (cytosol)
   Genes: WP_039984556.1 or asd [FUSPEROL_RS06395]

10. (R)-(+)-Citronellal:NAD+ Oxidoreductase (RCTRNLOR)
   H2O + NAD+ + (R)-(+)-Citronellal <=> Citronellate + 2 H+ + NADH  (cytosol)
   Genes: WP_039984556.1 or asd [FUSPEROL_RS06395]

11. (S)-(-)-Citronellal:NAD+ Oxidoreductase (SCTRNLOR)
   H2O + NAD+ + (S)-3,7-Dimethyloct-6-enal <=> Citronellate + 2 H+ + NADH  (cytosol)
   Genes: asd [FUSPEROL_RS06395] or WP_039984556.1

12. UDPglucose:gibberellin 2-O-beta-D-glucosyltransferase (UDPGBGT)
   Gibberellin 3 + UDPglucose <=> Gibberellin 2-O-beta-D-glucoside + H+ + UDP  (cytosol)
   Genes: glgB [WP_039984899.1]

13. violaxanthin-neoxanthin isomerase (epoxide-opening) (VXNTHNNI)
   Violaxanthin <=> Neoxanthin  (cytosol)
   Genes: gpmA [FUSPEROL_RS09425] or FUSPEROL_RS00350 [WP_005970486.1]

14. violaxanthin-neoxanthin isomerase (epoxide-opening) (VXTHNNXI)
   9-cis-Neoxanthin <=> 9-cis-Violaxanthin  (cytosol)
   Genes: gpmA [FUSPEROL_RS09425] or FUSPEROL_RS00350 [WP_005970486.1]